Organism: Aegilops tauschii
Source: MapMan bin assignment (PLAZA 5.0)

Genes assigned to this bin (2):
- AET6Gv20710800
- AET5Gv20622300

MapMan bin: Carbohydrate metabolism > nucleotide sugar biosynthesis > UDP-N-acetylglucosamine biosynthesis > de novo biosynthesis > glucosamine 6-phosphate N-acetyltransferase
Identifier: 3.13.9.1.2
Parent bin: Carbohydrate metabolism > nucleotide sugar biosynthesis > UDP-N-acetylglucosamine biosynthesis > de novo biosynthesis
